Nucleotide-sugar metabolism in Dolosicoccus paucivorans

Class: Carbohydrate metabolism. Proteins placed by automatic annotation (unreviewed entries).

Member: UTP--glucose-1-phosphate uridylyltransferase (EC 2.7.7.9). Genes: galU (CJ205_02595, A0A1G8K478)
  alpha-D-glucose 1-phosphate + UTP + H(+) = UDP-alpha-D-glucose + diphosphate [RHEA:19889]
